7-cyano-7-deazaguanine biosynthesis in Nonomuraea aridisoli

Class: Purine metabolism. Proteins placed by automatic annotation (unreviewed entries).

Member: 7-carboxy-7-deazaguanine synthase (EC 4.3.99.3). Genes: queE (C1J01_02075, A0A2W2G8D0)
  6-carboxy-5,6,7,8-tetrahydropterin + H(+) = 7-carboxy-7-carbaguanine + NH4(+) [RHEA:27974]
